Organism: Bradyrhizobium ivorense. Proteins placed by automatic annotation (unreviewed entries).

Sub-pathway: 2-oxobutanoate from pyruvate
Step 1 of 3: (R)-citramalate synthase (EC 2.3.3.21). Genes: cimA (CI1B_42830, A0A508TG19)
  pyruvate + acetyl-CoA + H2O = (3R)-citramalate + CoA + H(+) [RHEA:19045]

Sub-pathway: L-isoleucine from 2-oxobutanoate
Step 1 of 4: acetolactate synthase (EC 2.2.1.6). Genes: ilvH (CI1B_62950, A0A508TPC7), ilvI_3 (CI1B_62930, A0A508TPW3)
  2 pyruvate + H(+) = (2S)-2-acetolactate + CO2 [RHEA:25249]
Step 2 of 4: ketol-acid reductoisomerase (NADP(+)) (EC 1.1.1.86); ketol-acid reductoisomerase [NAD(P)(+)] (EC 1.1.1.383). Genes: ilvC (CI1B_62990, A0A508TPF3)
  (2R)-2,3-dihydroxy-3-methylbutanoate + NADP(+) = (2S)-2-acetolactate + NADPH + H(+) [RHEA:22068]
  (2R,3R)-2,3-dihydroxy-3-methylpentanoate + NADP(+) = (S)-2-ethyl-2-hydroxy-3-oxobutanoate + NADPH + H(+) [RHEA:13493]
Step 3 of 4: dihydroxy-acid dehydratase (EC 4.2.1.9). Genes: ilvD_1 (CI1B_52390, A0A508TJN7)
  (2R)-2,3-dihydroxy-3-methylbutanoate = 3-methyl-2-oxobutanoate + H2O [RHEA:24809]
  (2R,3R)-2,3-dihydroxy-3-methylpentanoate = (S)-3-methyl-2-oxopentanoate + H2O [RHEA:27694]
Step 3 of 4: dihydroxy-acid dehydratase (EC 4.2.1.9). Genes: ilvD_2 (CI1B_71130, A0A508TU44)
  (2R,3R)-2,3-dihydroxy-3-methylpentanoate = (S)-3-methyl-2-oxopentanoate + H2O [RHEA:27694]
  (2R)-2,3-dihydroxy-3-methylbutanoate = 3-methyl-2-oxobutanoate + H2O [RHEA:24809]
Step 4 of 4: branched-chain-amino-acid transaminase (EC 2.6.1.42). Genes: ilvE (CI1B_24940, A0A508T1S0)
  L-leucine + 2-oxoglutarate = 4-methyl-2-oxopentanoate + L-glutamate [RHEA:18321]
  L-isoleucine + 2-oxoglutarate = (S)-3-methyl-2-oxopentanoate + L-glutamate [RHEA:24801]
  L-valine + 2-oxoglutarate = 3-methyl-2-oxobutanoate + L-glutamate [RHEA:24813]

Pathway: L-isoleucine biosynthesis (amino-acid biosynthesis) in Bradyrhizobium ivorense.
